L-leucine biosynthesis in Cladophialophora yegresii CBS 114405

Class: Amino-acid biosynthesis. Proteins placed by automatic annotation (unreviewed entries).

Sub-pathway: L-leucine from 3-methyl-2-oxobutanoate
Step 2 of 4: 3-isopropylmalate dehydratase (EC 4.2.1.33). Genes: A1O7_05873 (W9VSC2), A1O7_07773 (W9VXJ8)
  (2R,3S)-3-isopropylmalate = (2S)-2-isopropylmalate [RHEA:32287]
Step 3 of 4: 3-isopropylmalate dehydrogenase (EC 1.1.1.85). Genes: A1O7_00894 (W9W9E5), A1O7_07772 (W9WFX4), A1O7_04077 (W9WNG0)
  (2R,3S)-3-isopropylmalate + NAD(+) = 4-methyl-2-oxopentanoate + CO2 + NADH [RHEA:32271]
